Organism: Trifolium pratense
Source: MapMan bin assignment (PLAZA 5.0)

Sensing and signalling (6):
TPR.G11142, TPR.G16277, TPR.G19576, TPR.G2293, TPR.G37119, TPR.G37458

MapMan bin: External stimuli response > carbon dioxide
Identifier: 26.2
Parent bin: External stimuli response
Child terms with annotated genes: External stimuli response > carbon dioxide > sensing and signalling (6)
